Lipoate biosynthesis in Psychrobacillus glaciei PB01

Genome GCF_008973485.1 (Bacilli); 2 of 3 orthologous groups present.

- LipA, Lipoate synthase (COG0320; EC 2.8.1.8): PB01_RS13780 (WP_151700728.1, 311 aa)
  [[Fe-S] cluster scaffold protein carrying a second [4Fe-4S](2+) cluster] + N(6)-octanoyl-L-lysyl-[protein] + 2 oxidized [2Fe-2S]-[ferredoxin] + 2 S-adenosyl-L-methionine + 4 H(+) = [[Fe-S] cluster scaffold protein] + N(6)-[(R)-dihydrolipoyl]-L-lysyl-[protein] + 4 Fe(3+) + 2 hydrogen sulfide + 2 5'-deoxyadenosine + 2 L-methionine + 2 reduced [2Fe-2S]-[ferredoxin]
- LplA, Lipoate-protein ligase A (COG0095; EC 6.3.1.20): PB01_RS03095 (WP_151698827.1, 279 aa), PB01_RS11515 (WP_151700333.1, 278 aa), PB01_RS15100 (WP_151700962.1, 330 aa)
  L-lysyl-[lipoyl-carrier protein] + (R)-lipoate + ATP = N(6)-[(R)-lipoyl]-L-lysyl-[lipoyl-carrier protein] + AMP + diphosphate + H(+)
Not found in this genome: LipB (COG0321)
